Organism: Mus musculus (translated from human by orthology)

Regulation collected from pathway and interaction resources:
Atr acts on [this gene product] [Cui2007, HPRD, PhosphoPoint, PhosphoSite, Wang; PMID 11721054, 15451423]
Atm (Serine-protein kinase ATM) acts on [this gene product] [HPRD, PhosphoPoint, Wang; PMID 15758953]
Prkdc (DNA-dependent protein kinase catalytic subunit) acts on [this gene product] [HPRD, PhosphoPoint; PMID 15758953]
Signalling regulators without a cited paper, each activates [this gene product]: Hus1, Rad1, Rad17, Rad9a [Wang]
Jun (Transcription factor Jun) induces transcription of [this gene product] [NTNU.Curated; PMID 20511593]
Phosphorylation at Ser68 by Atr [KEA; PMID 15451423]
Phosphorylation at Ser78 by Cdk1 [PhosphoSite, REACH, Sparser; PMID 28297665]
Phosphorylation at Ser261 by Cdk1 [PhosphoSite, REACH, Sparser; PMID 28297665]
Binding partners, no direction known: Ift20 [HPRD, SPIKE; PMID 16189514]; Mcm7 [HPRD, SPIKE; PMID 15210935, 16189514]; Msh2 [HPRD, SPIKE; PMID 14657349, 16189514]; Ribc2 [HPRD, SPIKE; PMID 16189514]

Target: Trex1
Identifier: Q91XB0
Protein name: Three-prime repair exonuclease 1